MapMan bin: Protein homeostasis > ubiquitin-proteasome system > ubiquitin-fold protein conjugation > ubiquitin conjugation (ubiquitylation) > ubiquitin-ligase E3 activities > U-Box E3 ligase activities > group-II ligase
Species: Avicennia marina
Database: MapMan bin assignment (PLAZA 5.0)
Identifier: 19.2.2.1.4.2.1
Parent bin: Protein homeostasis > ubiquitin-proteasome system > ubiquitin-fold protein conjugation > ubiquitin conjugation (ubiquitylation) > ubiquitin-ligase E3 activities > U-Box E3 ligase activities

Genes assigned to this bin (37):
- MSTRG.11424
- MSTRG.785
- MSTRG.7436
- MSTRG.18818
- MSTRG.3591
- MSTRG.2182
- MSTRG.8175
- MSTRG.8531
- MSTRG.8131
- MSTRG.12760
- MSTRG.5059
- MSTRG.9664
- MSTRG.11437
- MSTRG.892
- MSTRG.3193
- MSTRG.23515
- MSTRG.17366
- MSTRG.5513
- MSTRG.20529
- MSTRG.1787
- MSTRG.23087
- MSTRG.16172
- MSTRG.18953
- MSTRG.3308
- MSTRG.20988
- MSTRG.991
- MSTRG.2390
- MSTRG.12645
- MSTRG.17837
- MSTRG.24920
- MSTRG.21886
- MSTRG.518
- MSTRG.22093
- MSTRG.7990
- MSTRG.13577
- MSTRG.21491
- MSTRG.13237
